EMBL GEMs Lactobacillus mixtipabuli IWT30, a genome-scale metabolic model of Lactobacillus mixtipabuli IWT30: subsystems with one or two reactions
The model file names no subsystems; reactions are grouped by the subsystem or pathway that their identifiers have in BiGG, VMH, KEGG or MetaCyc, so a group may be only a fragment of its pathway.

1. 2 succinyl 6 hydroxy 2 4 cyclohexadiene 1 carboxylate synthase, EC 2.2.1.9, 2.5.1.64, 4.1.1.71
   2-Oxoglutarate + H+ + Isochorismate → 2-Succinyl-6-hydroxy-2,4-cyclohexadiene-1-carboxylate + CO2 + Pyruvate  (cytosol)
Subsystem: Ubiquinone and other terpenoid-quinone biosynthesis

1. 3-oxoadipyl-CoA thiolase, EC 2.3.1.174
   CoA + 3-Oxoadipyl-CoA → Acetyl-CoA + Succinyl-CoA  (cytosol)
   Genes: WP_089109761.1
Subsystem: Benzoate degradation

1. [acyl-carrier-protein] phosphodiesterase, EC 3.1.4.14
   Acyl carrier protein + H2O → Apoprotein + H+ + Pantetheine 4'-phosphate  (cytosol)
   Genes: WP_089108901.1
Subsystem: Vitamins & Cofactor Biosynthesis

1. Acylphosphatase (2), EC 3.6.1.7
   Acetyl phosphate + H2O → Acetate + H+ + Phosphate  (cytosol)
   Genes: WP_089108197.1
Subsystem: Pyruvate Met

1. Adenylate kinase (d form)
   DAMP + DATP ⇌ 2 DADP  (cytosol)
   Genes: WP_089109049.1
Subsystem: Nucleotides

1. Phosphoribosylaminoimidazole carboxylase  ATP dependent
   5-amino-1-(5-phospho-D-ribosyl)imidazole + ATP + CO2 + H2O → 5-amino-1-(5-phospho-D-ribosyl)imidazole-4-carboxylate + ADP + 2 H+ + Phosphate  (cytosol)
   Genes: WP_089108404.1 and WP_089108405.1
Subsystem: Purine metabolism (De novo)

1. Pyruvate dehydrogenase (dihydrolipoamide dehydrogenase) reversible, EC 1.8.1.4
   NAD+ + Dihydrolipoamide → H+ + NADH + Lipoamide  (cytosol)
   Genes: WP_089109199.1
2. Oxoglutarate dehydrogenase (lipoamide), EC 1.2.4.2
   2-Oxoglutarate + H+ + Lipoamide ⇌ CO2 + S Succinyldihydrolipoamide  (cytosol)
Subsystem: TCA cycle

1. Alcohol dehydrogenase  glycerol  NADP, EC 1.1.1.72
   D-Glyceraldehyde + H+ + NADPH → Glycerol + NADP+  (cytosol)
   Genes: WP_089107976.1 or WP_089108568.1
Subsystem: Glycerolipid metabolism

1. Aldehyde dehydrogenase  formaldehyde  NAD, EC 1.2.1.46
   Formaldehyde + H2O + NAD+ → Formate + 2 H+ + NADH  (cytosol)
   Genes: WP_089109235.1
Subsystem: Redox Metabolism

1. Anthranilate synthase 2, EC 4.1.3.27
   Chorismate + Ammonium → Anthranilate + H+ + H2O + Pyruvate  (cytosol)
   Genes: WP_089109673.1 and WP_089109674.1
Subsystem: Phenylalanine, tyrosine and tryptophan biosynthesis

1. Arginine/ornithine antiporter
   Ornithine [cytosol] + L-Arginine [extracellular space] ⇌ L-Arginine [cytosol] + Ornithine [extracellular space]
   Genes: WP_089108556.1
Subsystem: ARG transport

1. Benzyl alcohol dehydrogenase, EC 1.1.1.90
   NAD+ + Benzyl alcohol ⇌ H+ + NADH + Benzaldehyde  (cytosol)
   Genes: WP_089109107.1
2. Benzaldehyde dehydrogenase, EC 1.2.1.29
   H2O + NAD+ + Benzaldehyde → 2 H+ + NADH + Benzoate  (cytosol)
Subsystem: Aromatic Compound degradation

1. Celluase
   2 H2O + Cellulose (n=6 repeating units) → 3 Cellobiose  (cytosol)
Subsystem: Cellulose Metabolism

1. CHOLINE-SULFATASE-RXN, EC 3.1.6.6
   H2O + Choline sulfate → Choline + H+ + Sulfate  (cytosol)
Subsystem: Alternate Carbon and Nitrogen source, Amines and Polyamines Metabolism

1. D amino acid oxidase, EC 1.4.3.3
   D-Alanine + H2O + O2 → Hydrogen peroxide + Ammonium + Pyruvate  (cytosol)
   Genes: WP_089109441.1
Subsystem: Other Amino Acid Metabolism

1. DHORD3, EC 1.3.3.1
   (S)-Dihydroorotate + Menaquinone 6 ⇌ Orotate + Menaquinol 6  (cytosol)
Subsystem: UTP/CTP de novo Synthesis

1. 1,2-Dihydroxy-1,2-dihydrophenylacetyl-CoA Hydratase/Isomerase/Ketothiolase complex
   CoA + 2 H2O + 1,2-Dihydroxy-1,2-dihydrophenylacetyl-CoA → (3S)-3-Hydroxyadipyl-CoA + Acetyl-CoA + H+ + H2  (cytosol)
Subsystem: Phenylacetyl-CoA pathway

1. GTP cyclohydrolase II
   GTP + 3 H2O → Formate + 2 H+ + Diphosphate + 2 5 Diamino 6 hydroxy 4 5 phosphoribosylamino pyrimidine  (cytosol)
   Genes: WP_089108469.1
2. Diaminohydroxyphosphoribosylaminopyrimidine deaminase
   H+ + H2O + 2 5 Diamino 6 hydroxy 4 5 phosphoribosylamino pyrimidine → 5-Amino-6-(5'-phosphoribosylamino)uracil + Ammonium  (cytosol)
   Genes: WP_089108467.1
Subsystem: Riboflavin metabolism

1. Decaprenyl synthase, EC 2.5.1.91
   Farnesyl diphosphate + 7 Isopentenyl diphosphate → 7 Diphosphate + All trans Decaprenyl diphosphate  (cytosol)
2. Undecaprenyl-diphosphate synthase
   Isopentenyl diphosphate + All trans Decaprenyl diphosphate → Diphosphate + Undecaprenyl diphosphate  (cytosol)
   Genes: WP_089109370.1
Subsystem: Polyprenyl Metabolism

1. Fatty acid biosynthesis (n-C20:0)
   3 H+ + Malonyl-[acyl-carrier protein] + 2 NADPH + Octadecanoyl-ACP (n-C18:0ACP) → Acyl carrier protein + CO2 + H2O + 2 NADP+ + Eicosanoyl-ACP (n-C20:0)  (cytosol)
Subsystem: Fatty acid synthesis

1. FmnRD dependent monooxygenase  methanesulfonate
   Methanesulfonate + O2 + Flavin mononucleotide reduced → Formaldehyde + FMN + H+ + H2O + Sulfite  (cytosol)
   Genes: WP_089109407.1
2. Sulfite reductase  NADPH2, EC 1.8.1.2
   4 H+ + 3 NADPH + Sulfite → 3 H2O + Hydrogen sulfide + 3 NADP+  (cytosol)
Subsystem: Phosphate and sulfur

1. Quinon:iron(III) oxidoreductase
   2 Fe3+ [extracellular space] + Ubiquinol [cytosol] → 2 Fe2+ [extracellular space] + 2 H+ [extracellular space] + Ubiquinone [cytosol]
2. NAD:FAD oxidoreductase
   FADH2 + 2 NAD+ + Ferredoxin (reduced form 4:2) ⇌ FAD + 2 NADH + Ferredoxin (oxidized form 4:2)  (cytosol)
Subsystem: Energy Metabolism

1. D-galactarte transport via proton symport, reversible
   D-Galactarate [extracellular space] + H+ [extracellular space] ⇌ D-Galactarate [cytosol] + H+ [cytosol]
   Genes: WP_089108337.1
2. D-glucarate transport via proton symport, reversible
   D-Glucarate [extracellular space] + H+ [extracellular space] ⇌ D-Glucarate [cytosol] + H+ [cytosol]
   Genes: WP_089108337.1
Subsystem: Putative Transporters

1. Galactose 1 phosphate uridylyltransferase, EC 2.7.7.64
   Alpha-D-Galactose 1-phosphate + H+ + UTP ⇌ Diphosphate + UDPgalactose  (cytosol)
   Genes: WP_089108749.1
2. Raffinose galactohydrolase, EC 3.2.1.22
   H2O + Raffinose → D-Galactose + Sucrose  (cytosol)
   Genes: WP_089107933.1
Subsystem: Galactose metabolism

1. Glycine-cleavage complex, EC 1.4.4.2
   Glycine + H+ + Lipoylprotein → CO2 + S Aminomethyldihydrolipoylprotein  (cytosol)
Subsystem: Glycine, serine and threonine metabolism

1. Glycine cleavage complex, EC 2.1.2.10
   5,6,7,8-Tetrahydrofolate + S Aminomethyldihydrolipoylprotein → 5,10-Methylenetetrahydrofolate + Ammonium + Dihydrolipolprotein  (cytosol)
Subsystem: One carbon pool by folate

1. Glutamine synthetase, EC 6.3.1.2
   ATP + L-Glutamate + Ammonium → ADP + L-Glutamine + H+ + Phosphate  (cytosol)
   Genes: WP_089108177.1
Subsystem: Glutamate metabolism

1. Glycerate kinase, EC 2.7.1.31
   ATP + (R)-Glycerate → 3-Phospho-D-glycerate + ADP + H+  (cytosol)
   Genes: WP_089108588.1
Subsystem: Glyoxylate Metabolism

1. Glycolate oxidase, EC 1.1.3.15
   Glycolate + O2 → Glyoxylate + Hydrogen peroxide  (cytosol)
   Genes: WP_089107958.1
2. Glycine oxidase, EC 1.4.3.19, 1.4.3.3
   Glycine + H2O + O2 → Glyoxylate + Hydrogen peroxide + Ammonium  (cytosol)
   Genes: WP_089109441.1
Subsystem: Glyoxylate and dicarboxylate metabolism

1. Glyoxalase I; Ni-dependent, EC 4.4.1.5
   (R)-S-Lactoylglutathione ⇌ Reduced glutathione + Methylglyoxal  (cytosol)
Subsystem: Calvin cycle/Pentose phosphate pathway

1. Glutathione peridoxase, EC 1.11.1.9
   2 Reduced glutathione + Hydrogen peroxide → Oxidized glutathione + 2 H2O  (cytosol)
   Genes: WP_089108262.1
Subsystem: Glutathione metabolism

1. Mannitol dehydrogenase (fructose), EC 1.1.1.67
   NAD+ + D-Mannitol → D-Fructose + H+ + NADH  (cytosol)
   Genes: WP_089108270.1
2. Mannitol dehydrogenase, EC 1.1.1.255
   NAD+ + D-Mannitol ⇌ H+ + D-Mannose + NADH  (cytosol)
   Genes: WP_089108270.1
Subsystem: Mannitol Metabolism

1. NADPHQR
   H+ + NADPH + Menaquinone 6 → NADP+ + Menaquinol 6  (cytosol)
   Genes: WP_089107974.1
Subsystem: Respiratory chain

1. NAPRTase, EC 2.4.2.11
   H+ + Nicotinate + 5-Phospho-alpha-D-ribose 1-diphosphate → Nicotinate D-ribonucleotide + Diphosphate  (cytosol)
   Genes: WP_089108300.1 or WP_089109645.1
Subsystem: Nicotinate and nicotinamide metabolism

1. Nucleoside-triphosphatase (ATP), EC 3.6.4.9
   ATP + H2O → ADP + H+ + Phosphate  (cytosol)
   Genes: WP_089109320.1 or WP_089109496.1 or WP_089110069.1
2. ATP maintenance requirement, EC 3.6.1.15, 3.6.1.3, 3.6.1.5
   ATP + H2O → ADP + H+ + Phosphate  (cytosol)
   Genes: none (spontaneous)
Subsystem: Biomass and maintenance functions

1. NTRARz
   Nitrate + Reduced thioredoxin → H2O + Nitrite + Oxidized thioredoxin  (cytosol)
   Genes: WP_089107978.1
Subsystem: Nitrite metabolism

1. Pyridoxal-5-phosphate synthase
   Glyceraldehyde 3-phosphate + L-Glutamine + Alpha-D-Ribose 5-phosphate → L-Glutamate + H+ + 3 H2O + Phosphate + Pyridoxal 5'-phosphate  (cytosol)
2. Ornithine transacetylase, EC 2.3.1.35
   N2-Acetyl-L-ornithine + L-Glutamate ⇌ N-Acetyl-L-glutamate + Ornithine  (cytosol)
   Genes: WP_089108414.1 or WP_089108613.1
Subsystem: Amino Acid Metabolism

1. Phenylacetyl-CoA oxygenase/reductase
   H2 + O2 + Phenylacetyl-CoA → 1,2-Dihydroxy-1,2-dihydrophenylacetyl-CoA  (cytosol)
Subsystem: Phenylalanine metabolism

1. Inorganic diphosphatase, EC 3.6.1.1
   H2O + Diphosphate → H+ + 2 Phosphate  (cytosol)
   Genes: WP_089109404.1 or WP_089110047.1
2. Inorganic triphosphatase, EC 3.6.1.25
   H2O + Inorganic triphosphate → H+ + Phosphate + Diphosphate  (cytosol)
   Genes: WP_089110047.1
Subsystem: Anaplerotic Reactions

1. Pyruvate,phosphate dikinase., EC 2.7.9.1
   ATP + Phosphate + Pyruvate → AMP + H+ + Phosphoenolpyruvate + Diphosphate  (cytosol)
   Genes: WP_089107935.1
Subsystem: Central Metabolism

1. Polyphosphate kinase
   ATP + Diphosphate → ADP + Inorganic triphosphate  (cytosol)
   Genes: WP_089110020.1
Subsystem: Respiration

1. Phosphopantothenate-cysteine ligase, EC 6.3.2.5
   D-4'-Phosphopantothenate + CTP + L-Cysteine → N-((R)-4-Phosphopantothenoyl)-L-cysteine + CDP + H+ + Phosphate  (cytosol)
   Genes: WP_089109502.1
Subsystem: Vitamins and Cofactor Biosynthesis

1. D sorbitol dehydrogenase  D fructose producing, EC 1.1.1.15
   NAD+ + D-Sorbitol → D-Fructose + H+ + NADH  (cytosol)
   Genes: WP_089108270.1 or WP_089108530.1
Subsystem: Fructose and mannose metabolism

1. D sorbitol transport in via proton symport
   H+ [extracellular space] + D-Sorbitol [extracellular space] → H+ [cytosol] + D-Sorbitol [cytosol]
   Genes: WP_089108113.1
Subsystem: Secondary transporters

1. Serine-pyruvate aminotransferase, EC 2.6.1.51
   Pyruvate + L-Serine ⇌ L-Alanine + Hydroxypyruvate  (cytosol)
Subsystem: Alanine, aspartate and glutamate metabolism

1. Hydrogen peroxide reductase (thioredoxin), EC 1.11.1.16
   Hydrogen peroxide + Reduced thioredoxin → 2 H2O + Oxidized thioredoxin  (cytosol)
   Genes: WP_089108939.1 and WP_089109942.1
Subsystem: Cofactor and Prosthetic Group Metabolism

1. L-allo-Threonine Aldolase, EC 4.1.2.5
   L-Allo-threonine → Acetaldehyde + Glycine  (cytosol)
   Genes: WP_089110103.1
2. Threonine aldolase, EC 4.1.2.5
   L-Threonine → Acetaldehyde + Glycine  (cytosol)
   Genes: WP_089109751.1 or WP_089110103.1
Subsystem: Glycine, serine, alanine, and threonine metabolism

1. Thiaminase, EC 3.5.99.2
   H2O + Thiamin → 4-Amino-5-hydroxymethyl-2-methylpyrimidine + 4-Methyl-5-(2-hydroxyethyl)-thiazole + H+  (cytosol)
   Genes: WP_089108648.1
Subsystem: Thiamine metabolism

1. Tryptophan transaminase, EC 2.6.1.27
   2-Oxoglutarate + L-Tryptophan ⇌ L-Glutamate + Indolepyruvate  (cytosol)
   Genes: WP_089108819.1 or WP_089109822.1
Subsystem: Tryptophan metabolism

1. UDP-N-acetyl-D-glucosamine 2-epimerase (Hydrolysis), EC 5.1.3.7
   H2O + UDP-N-acetyl-D-glucosamine → N-Acetyl-D-mannosamine + H+ + UDP  (cytosol)
   Genes: WP_089108970.1
Subsystem: Aminosugar metabolism